# 28 > 1 > 1 > 12 > 3

Organism: Solanum tuberosum
Source: MapMan bin assignment (Mercator4 v7, UniTato)

Genes assigned to this bin (1):
- Soltu.DM.03G036540

Identifier: 28.1.1.12.3
Parent bin: Plant reproduction > gametogenesis > male gametophyt > anther dehiscence
